Organism: Taxus x media. Proteins placed by automatic annotation (unreviewed entries).

Sub-pathway: (R)-mevalonate from acetyl-CoA
Step 2 of 3: hydroxymethylglutaryl-CoA synthase (EC 2.3.3.10). Genes: Q693N8
  acetoacetyl-CoA + acetyl-CoA + H2O = (3S)-3-hydroxy-3-methylglutaryl-CoA + CoA + H(+) [RHEA:10188]
Step 3 of 3: hydroxymethylglutaryl-CoA reductase (NADPH) (EC 1.1.1.34). Genes: hmgr (Q6WP38)
  (R)-mevalonate + 2 NADP(+) + CoA = (3S)-3-hydroxy-3-methylglutaryl-CoA + 2 NADPH + 2 H(+) [RHEA:15989]

Pathway: (R)-mevalonate biosynthesis (metabolic intermediate biosynthesis) in Taxus x media.
